Pathway: Exopolysaccharide biosynthesis - Candidatus Methylomirabilis oxygeniifera
KEGG pathway mox00543
Organism: Candidatus Methylomirabilis oxygeniifera (Prokaryotes > Bacteria > Bacteria incertae sedis > Methylomirabilis)
Genes are placed on KEGG's reference pathway by orthology. The organism may not use every step.
Class: Metabolism > Glycan biosynthesis and metabolism

Extracellular polysaccharides or exopolysaccharides (EPS) are diverse macromolecules synthesized by microorganisms and secreted into the surrounding environment. Major parts of biofilms for bacterial communities are formed by exopolysaccharides, such as colonic acid, alginate, Psl polysaccharide, poly-N-acetyl-glucosamine and vibrio polysaccharide. Other examples of EPSs include amylovoran and stewartan in plant-pathogenic bacteria, as well as industrially used xanthan.

Genes:
- cysE (DAMO_0698): serine acetyltransferase [K00640; EC 2.3.1.30]
